L-tryptophan biosynthesis in Pontibacter actiniarum

Class: Amino-acid biosynthesis. Proteins placed by automatic annotation (unreviewed entries).

Sub-pathway: L-tryptophan from chorismate
Step 2 of 5: anthranilate phosphoribosyltransferase (EC 2.4.2.18). Genes: trpD (CA264_05065, A0A1X9YPR8)
  N-(5-phospho-beta-D-ribosyl)anthranilate + diphosphate = 5-phospho-alpha-D-ribose 1-diphosphate + anthranilate [RHEA:11768]
Step 3 of 5: phosphoribosylanthranilate isomerase (EC 5.3.1.24). Genes: trpF (CA264_05075, A0A1X9YPW6), CA264_04975 (A0A1X9YXP7)
  N-(5-phospho-beta-D-ribosyl)anthranilate = 1-(2-carboxyphenylamino)-1-deoxy-D-ribulose 5-phosphate [RHEA:21540]
Step 4 of 5: indole-3-glycerol-phosphate synthase (EC 4.1.1.48). Genes: CA264_05070 (A0A1X9YPQ3)
  1-(2-carboxyphenylamino)-1-deoxy-D-ribulose 5-phosphate + H(+) = (1S,2R)-1-C-(indol-3-yl)glycerol 3-phosphate + CO2 + H2O [RHEA:23476]
Step 5 of 5: tryptophan synthase (EC 4.2.1.20). Genes: trpA (CA264_05085, A0A1X9YPQ7), trpB (CA264_05080, A0A1X9YPT3)
  (1S,2R)-1-C-(indol-3-yl)glycerol 3-phosphate + L-serine = D-glyceraldehyde 3-phosphate + L-tryptophan + H2O [RHEA:10532]
